Streptomyces mobaraensis DSM 40587
==================================

Carbohydrate-active enzymes of this genome, by CAZy family (locus or protein name [GenBank protein]).
Taxonomy ID: 35621
Lineage: cellular organisms; Bacteria; Bacillati; Actinomycetota; Actinomycetes; Kitasatosporales; Streptomycetaceae; Streptomyces
Glycoside Hydrolases (GH) in 64 proteins; GlycosylTransferases (GT) in 74 proteins; Polysaccharide Lyases (PL) in 1 proteins; Carbohydrate Esterases (CE) in 6 proteins; Carbohydrate-Binding Modules (CBM) in 23 proteins

GH1 (1): K7I03_21105 [UBI38709.1]
GH3 (2): K7I03_10680 [UBI36880.1]; K7I03_32950 [UBI40805.1]
GH4 (2): K7I03_21700 [UBI38807.1]; K7I03_22260 [UBI38905.1]
GH5 (2): K7I03_02900 [UBI35518.1]; K7I03_10470 [UBI36843.1]
GH6 (1): K7I03_20980 [UBI38690.1]
GH13 (5): K7I03_09725 [UBI36713.1]; K7I03_23865 [UBI39192.1]; K7I03_09730 (TreS) [UBI36714.1]; K7I03_07050 (TreY) [UBI36240.1]; K7I03_23885 [UBI39195.1]
GH15 (4): K7I03_03575 [UBI35629.1]; K7I03_26180 [UBI39618.1]; K7I03_02045 [UBI35362.1]; K7I03_28760 [UBI40057.1]
GH18 (1): K7I03_32490 [UBI41361.1]
GH18+CBM16 (1): K7I03_01825 [UBI40926.1]
GH18+CBM5 (1): K7I03_00735 [UBI40913.1]
GH20 (2): K7I03_20530 [UBI38611.1]; K7I03_12355 [UBI37175.1]
GH23 (1): K7I03_14050 [UBI41106.1]
GH25 (4): K7I03_10305 [UBI36813.1]; K7I03_18400 [UBI38228.1]; K7I03_04160 [UBI35737.1]; K7I03_29685 [UBI40215.1]
GH31 (2): K7I03_26690 [UBI39701.1]; K7I03_29315 [UBI40155.1]
GH35 (1): K7I03_25080 [UBI39418.1]
GH38 (1): K7I03_02910 [UBI35519.1]
GH46 (1): K7I03_00590 [UBI35095.1]
GH65 (1): K7I03_31915 [UBI40620.1]
GH77 (1): K7I03_21755 (MalQ) [UBI38818.1]
GH84+CBM32 (1): K7I03_21750 [UBI38817.1]
GH85 (1): K7I03_33395 [UBI40883.1]
GH89 (1): K7I03_19455 [UBI38418.1]
GH92 (2): K7I03_03175 [UBI35566.1]; K7I03_07360 [UBI36295.1]
GH113 (1): K7I03_25035 [UBI39409.1]
GH114 (2): K7I03_00650 [UBI35104.1]; K7I03_30810 [UBI41343.1]
GH135 (1): K7I03_30805 (fragment) [UBI40413.1]
GH176 (1): K7I03_07935 [UBI41012.1]
GH178 (1): K7I03_23180 [UBI39069.1]
GH184 (2): K7I03_28545 [UBI40024.1]; K7I03_11255 [UBI36979.1]
GHnc (9): K7I03_01105 [UBI35189.1]; K7I03_25995 [UBI39588.1]; K7I03_23130 [UBI39061.1]; K7I03_19730 [UBI38469.1]; K7I03_00320 [UBI35049.1]; K7I03_23960 [UBI39209.1]; K7I03_11695 [UBI37058.1]; K7I03_32780 [UBI40774.1]; K7I03_11025 [UBI41063.1]
GHnc+CBM50 (1): K7I03_19800 [UBI38483.1]
GT1 (11): K7I03_23790 [UBI39177.1]; K7I03_28195 [UBI39968.1]; K7I03_01435 [UBI35250.1]; K7I03_00340 [UBI35052.1]; K7I03_14890 [UBI37628.1]; K7I03_11920 [UBI37098.1]; K7I03_01870 [UBI35328.1]; K7I03_05485 [UBI35969.1]; K7I03_21440 [UBI38764.1]; K7I03_31345 [UBI40510.1]; K7I03_33235 [UBI40852.1]
GT2 (21): K7I03_20365 [UBI38583.1]; K7I03_20990 [UBI38692.1]; K7I03_16920 [UBI37987.1]; K7I03_28505 [UBI40018.1]; K7I03_25020 [UBI39406.1]; K7I03_17220 [UBI38041.1]; K7I03_20380 [UBI38586.1]; K7I03_13060 [UBI37302.1]; K7I03_12255 [UBI37157.1]; K7I03_14945 (fragment) [UBI37639.1]; K7I03_15810 [UBI37789.1]; K7I03_21955 [UBI38854.1]; K7I03_20145 [UBI38545.1]; K7I03_26430 [UBI39653.1]; K7I03_22570 [UBI38962.1]; K7I03_20390 [UBI41192.1]; K7I03_30070 [UBI40279.1]; K7I03_30670 [UBI40387.1]; K7I03_31930 [UBI40622.1]; K7I03_29140 [UBI40124.1]; K7I03_32030 [UBI40637.1]
GT4 (19): K7I03_26165 [UBI39615.1]; K7I03_24405 [UBI39289.1]; K7I03_18705 [UBI38287.1]; K7I03_23170 [UBI39067.1]; K7I03_20385 [UBI38587.1]; K7I03_06540 [UBI36150.1]; K7I03_12350 [UBI37174.1]; K7I03_14950 [UBI37640.1]; K7I03_27690 [UBI39878.1]; K7I03_11045 [UBI36941.1]; K7I03_21520 [UBI38777.1]; K7I03_30780 (PelF) [UBI40408.1]; K7I03_32010 [UBI40634.1]; K7I03_28865 (fragment) [UBI41315.1]; K7I03_25660 [UBI41264.1]; K7I03_29245 [UBI40142.1]; K7I03_28880 [UBI40077.1]; K7I03_26280 [UBI41277.1]; K7I03_13695 (MshA) [UBI41100.1]
GT9 (2): K7I03_31995 [UBI41355.1]; K7I03_32020 [UBI40636.1]
GT20 (1): K7I03_13420 [UBI37363.1]
GT28 (1): K7I03_24695 (MurG) [UBI39343.1]
GT35 (1): K7I03_09715 (GlgP) [UBI36711.1]
GT39 (1): K7I03_19560 [UBI38438.1]
GT51 (5): K7I03_15210 [UBI37689.1]; K7I03_11640 [UBI37048.1]; K7I03_16200 [UBI37860.1]; K7I03_32865 [UBI40789.1]; K7I03_20830 [UBI41200.1]
GT75 (1): K7I03_31330 [UBI40507.1]
GT76 (1): K7I03_01770 (fragment) [UBI35311.1]
GT81 (1): K7I03_13415 [UBI37362.1]
GT87 (1): K7I03_23080 [UBI39055.1]
GT119 (5): K7I03_24690 (FtsW) [UBI39342.1]; K7I03_22010 (RodA) [UBI38863.1]; K7I03_16425 [UBI37900.1]; K7I03_01795 [UBI35315.1]; K7I03_29220 [UBI41320.1]
GTnc (3): K7I03_04965 [UBI35874.1]; K7I03_32015 [UBI40635.1]; K7I03_20205 [UBI41189.1]
PL8 (1): K7I03_09170 [UBI36613.1]
CE3 (1): K7I03_10410 [UBI36831.1]
CE4 (2): K7I03_10240 [UBI36803.1]; K7I03_19140 [UBI41172.1]
CE9 (1): K7I03_13455 (NagA) [UBI37370.1]
CE14 (2): K7I03_11865 (McA) [UBI37088.1]; K7I03_11315 (MshB) [UBI36990.1]
CBM2+GH18 (2): K7I03_10080 [UBI36779.1]; K7I03_32355 [UBI40697.1]
CBM13 (10): K7I03_04745 [UBI35833.1]; K7I03_06005 [UBI36060.1]; K7I03_11610 [UBI37042.1]; K7I03_01595 [UBI35279.1]; K7I03_21435 [UBI38763.1]; K7I03_32580 [UBI40736.1]; K7I03_29530 [UBI40189.1]; K7I03_31275 [UBI40496.1]; K7I03_33370 [UBI40878.1]; K7I03_33080 (fragment) [UBI40825.1]
CBM16+GH18 (1): K7I03_11795 [UBI37075.1]
CBM48+GH13 (4): K7I03_09685 (GlgX) [UBI36707.1]; K7I03_09740 (GlgB) [UBI36716.1]; K7I03_07045 (GlgX) [UBI36239.1]; K7I03_07085 (TreZ) [UBI36246.1]
CBM50 (1): K7I03_19795 [UBI38482.1]
CBMnc (1): K7I03_04725 [UBI35830.1]